Integrated stress response (ISR) signaling pathway - Cytobacillus oceanisediminis
KEGG pathway bon04156
Organism: Cytobacillus oceanisediminis (Prokaryotes > Bacteria > Bacilli > Cytobacillus)
Derived from the reference map by orthology, which does not show that the pathway is active here.
Class: Cellular Processes > Cell growth and death

Genes:
A361_12550: molecular chaperone HtpG [K04079]
A361_00395: tRNA-Met [K14230]
A361_01570: tRNA-Met [K14230]
A361_02535: tRNA-Met [K14230]
A361_02545: tRNA-Met [K14230]
A361_06255: tRNA-Met [K14230]
A361_22980: tRNA-Met [K14230]
A361_22990: tRNA-Met [K14230]
A361_22995: tRNA-Met [K14230]
dnaK (A361_21185): molecular chaperone DnaK [K04043]
groEL (A361_01630): molecular chaperone GroEL [K04077; EC 5.6.1.7]
